Protein biosynthesis > organelle machinery > plastidial ribosome > small ribosomal subunit proteome > component psRPS9
Phyllostachys edulis, MapMan bin assignment (PLAZA 5.0)

Identifier: 17.7.2.2.9
Parent bin: Protein biosynthesis > organelle machinery > plastidial ribosome > small ribosomal subunit proteome

Genes assigned to this bin (2):
- PH02Gene13418
- PH02Gene20979
